Pentose phosphate pathway in Ligaoa zhengdingensis
Subsystem of 2763658.3 (emmamglass/ProbioticsAndWomensHealth), a genome-scale metabolic model of Ligaoa zhengdingensis. It holds 14 reactions and 21 genes.
The model file names no subsystems; reactions are grouped by the subsystem or pathway that their identifiers have in BiGG, VMH, KEGG or MetaCyc, so a group may be only a fragment of its pathway.
The model names genes by KEGG entries, such as mbj:KQ51_01759. These are probably homologs, not this organism's own genes.

1. Ribokinase (rxn33469_c), EC 2.7.1.15
   D-Ribose + ATP <-> ADP + H+ + ribose-5-phosphate  (cytosol)
   Genes: mbj:KQ51_01759 or epe:CI789_18850 or psor:RSJ16_10250

2. 5-phosphoribose pyrophosphorylase (rxn38273_c), EC 2.7.6.1
   ATP + ribose-5-phosphate <-> AMP + H+ + PRPP  (cytosol)
   Genes: rch:RUM_20540 or eha:Ethha_2082

3. 5-phosphoribose isomerase (rxn38284_c), EC 5.3.1.6
   ribose-5-phosphate <-> D-Ribulose5-phosphate  (cytosol)
   Genes: pcay:FRD00_24375 or ccel:CCDG5_1278

4. Erythrose-4-Phosphate Epimerase (rxn28146_c), EC 5.1.3.1
   D-Ribulose5-phosphate <-> D-Xylulose5-phosphate  (cytosol)
   Genes: apt:APA01_08750

5. Transketolase (rxn34273_c), EC 2.2.1.1
   D-Xylulose5-phosphate + alpha-D-Ribose 5-phosphate <-> Glyceraldehyde3-phosphate + Sedoheptulose7-phosphate  (cytosol)
   Genes: apv:Apar_0129 or rbp:B6259_04230 or capr:EQM14_06175

6. Transaldolase (rxn33318_c), EC 2.2.1.2
   Sedoheptulose7-phosphate + Glyceraldehyde3-phosphate <-> D-fructose-6-phosphate + D-Erythrose4-phosphate  (cytosol)
   Genes: ccel:CCDG5_1565

7. D-Fructose 6-phosphate:D-glyceraldehyde-3-phosphate glycolaldehyde transferase (rxn27536_c), EC 2.2.1.1
   D-Xylulose5-phosphate + D-Erythrose4-phosphate <-> Glyceraldehyde3-phosphate + 6-O-phosphonato-beta-D-fructofuranose  (cytosol)
   Genes: apv:Apar_0129 or rbp:B6259_04230 or capr:EQM14_06175

8. 2-Deoxy-D-Ribose-5-Phosphate Acetaldehyde-Lyase (D-Glyceraldehyde-3-Phosphate-Forming) (rxn00784_c), EC 4.1.2.4
   deoxyribose-5-phosphate <-> Acetaldehyde + Glyceraldehyde3-phosphate  (cytosol)
   Genes: bhan:CGC63_14020 or pbv:AR543_12545 or tid:Thein_0176

9. Phosphogluconate Dehydrogenase (Decarboxylating) (rxn38009_c), EC 1.1.1.351, 1.1.1.44
   NADP + 6-Phospho-D-gluconate <-> NADPH + CO2 + D-Ribulose5-phosphate  (cytosol)
   Genes: snu:SPNA45_01674

10. ATP:(R)-glycerate 2-phosphotransferase (rxn27876_c), EC 2.7.1.-, 2.7.1.165, 2.7.1.31
   Glycerate + ATP <-> ADP + H+ + 2-Phospho-D-glycerate  (cytosol)
   Genes: cthd:CDO33_11370

11. 6-Phosphogluconolactonase (rxn19018_c), EC 3.1.1.31
   6-phospho-D-glucono-1-5-lactone + H2O <-> 6-Phospho-D-gluconate + H+  (cytosol)
   Genes: scc:Spico_0154

12. Phosphoglucomutase (rxn34262_c), EC 5.4.2.2, 5.4.2.7
   Ribose 1-phosphate <-> alpha-D-Ribose 5-phosphate  (cytosol)
   Genes: capr:EQM14_12425 or salx:SALLE_v1c03860 or rus:RBI_II00024

13. 2-Deoxy-D-ribose 1-phosphate 1,5-phosphomutase (rxn01986_c), EC 5.4.2.7
   deoxyribose-1-phosphate <-> deoxyribose-5-phosphate  (cytosol)
   Genes: capr:EQM14_12425

14. Deoxyribokinase (rxn01987_c), EC 2.7.1.15
   ADP + H+ + deoxyribose-5-phosphate <-> Thyminose + ATP  (cytosol)
   Genes: mbj:KQ51_01759 or epe:CI789_18850 or psor:RSJ16_10250

Genes: ccel:CCDG5_1565, bhan:CGC63_14020, pbv:AR543_12545, tid:Thein_0176, apv:Apar_0129, rbp:B6259_04230, capr:EQM14_06175, mbj:KQ51_01759, epe:CI789_18850, psor:RSJ16_10250, rch:RUM_20540, eha:Ethha_2082, cthd:CDO33_11370, apt:APA01_08750, pcay:FRD00_24375, ccel:CCDG5_1278, scc:Spico_0154, capr:EQM14_12425, salx:SALLE_v1c03860, rus:RBI_II00024, snu:SPNA45_01674